Aromatic amino acid biosynthesis in Rheinheimera mangrovi LHK132

Genome GCF_003990335.1 (Gammaproteobacteria); 18 of 23 orthologous groups present.

- AroG1, 3-deoxy-D-arabino-heptulosonate 7-phosphate (DAHP) synthase (COG0722; EC 2.5.1.54): EK374_RS04665 (WP_127020579.1, 360 aa)
- AroG2, 3-deoxy-D-arabino-heptulosonate 7-phosphate (DAHP) synthase (COG3200; EC 2.5.1.54): EK374_RS10575 (WP_127023011.1, 449 aa)
- AroB, 3-dehydroquinate synthetase (COG0337; EC 4.2.3.4): EK374_RS16555 (WP_127025654.1, 355 aa)
- AroQ, 3-dehydroquinate dehydratase (COG0757; EC 4.2.1.10): EK374_RS03610 (WP_127020216.1, 152 aa)
- AroE, Shikimate 5-dehydrogenase (COG0169; EC 1.1.1.25): EK374_RS00175 (WP_127019051.1, 271 aa)
- AroK, Shikimate kinase (COG0703; EC 2.7.1.71): EK374_RS16560 (WP_008900467.1, 172 aa)
- AroA, 5-enolpyruvylshikimate-3-phosphate synthase (COG0128; EC 2.5.1.19): EK374_RS10225 (WP_127022830.1, 428 aa)
- AroC, Chorismate synthase (COG0082; EC 4.2.3.5): EK374_RS12085 (WP_127023825.1, 365 aa)
- PheA, Chorismate mutase (COG1605; EC 5.4.99.5): EK374_RS04670 (WP_206099285.1, 381 aa), EK374_RS04705 (WP_206099286.1, 388 aa)
- PheA2, Prephenate dehydratase (COG0077; EC 4.2.1.51): EK374_RS04705 (WP_206099286.1, 388 aa)
- TyrA, Prephenate dehydrogenase (COG0287; EC 1.3.1.12): EK374_RS04670 (WP_206099285.1, 381 aa)
- TrpE, Anthranilate/para-aminobenzoate synthases component I (COG0147): EK374_RS07925 (WP_127021751.1, 527 aa), EK374_RS11930 (WP_127023743.1, 463 aa)
- PabA, Anthranilate/para-aminobenzoate synthase component II (glutamine amidotransferase) (COG0512): EK374_RS07920 (WP_127021749.1, 199 aa), EK374_RS16510 (WP_127025645.1, 201 aa)
- TrpD, Anthranilate phosphoribosyltransferase glycosyltransferase domain (COG0547; EC 2.4.2.18): EK374_RS07915 (WP_127021747.1, 340 aa)
- TrpF, Phosphoribosylanthranilate isomerase (COG0135; EC 5.3.1.24): EK374_RS07910 (WP_127021745.1, 460 aa)
- TrpC, Indole-3-glycerol phosphate synthase (COG0134; EC 4.1.1.48): EK374_RS07910 (WP_127021745.1, 460 aa)
- TrpA, Tryptophan synthase alpha chain (COG0159; EC 4.2.1.20): EK374_RS07900 (WP_127021741.1, 267 aa)
- TrpB, Tryptophan synthase beta chain (COG0133; EC 4.2.1.20): EK374_RS07905 (WP_127021743.1, 405 aa)
Not found in this genome: AroGA (COG2876), AroD (COG0710), AroK2 (COG1685), AroH (COG4401), TrpB2 (COG1350)
